Heme A biosynthesis in Sphingomonas endophytica

Class: Porphyrin-containing compound metabolism. Proteins placed by automatic annotation (unreviewed entries).

Sub-pathway: heme A from heme O
Step 1 of 1: heme a synthase (EC 1.17.99.9). Genes: ctaA (NS334_15905, A0A147HV77)
  Fe(II)-heme o + 2 A + H2O = Fe(II)-heme a + 2 AH2 [RHEA:63388]
